Biotin biosynthesis II

Organism: Papaver somniferum
Source: Plant Reactome R-PSO-1119610; GO: biotin biosynthetic process (GO:0009102)

Inferred computationally, by protein orthology, from the curated rice pathway; names of forms and residue numbers follow that pathway's proteins.

Part of: Cofactor biosyntheses

Steps in order:

Reaction 1: 8-amino-7-oxononanoate synthase
Inputs: pimeloyl-CoA + L-Ala
Outputs: 7-keto-8-aminopelargonate + CO2 + CoA-SH
Compartment: cytosol
Enzyme or catalyst: 8-amino-7-oxononanoate synthase, 8-amino-7-oxononanoate synthase activity (EC 2.3.1.47)
Where:
  L-Ala = L-alanine zwitterion
  7-keto-8-aminopelargonate = 8-amino-7-oxononanoic acid
  CoA-SH = coenzyme A(4-)
  8-amino-7-oxononanoate synthase = any of Homologues of Threonine aldolase, Homologues of serine palmitoyltransferase 2 (LOC_OS11G31640.1)
  Homologues of Threonine aldolase = any of LOC113318260, LOC113349918
  Homologues of serine palmitoyltransferase 2 (LOC_OS11G31640.1) = any of LOC113324789, C5167_008931, LOC113362797, C5167_039602, LOC113281378, LOC113324864, LOC113277807
Followed by: step 2

Reaction 2: adenosylmethionine--8-amino-7-oxononanoate aminotransferase
Inputs: 7-keto-8-aminopelargonate + AdoMet
Outputs: S-adenosyl-4-methylthio-2-oxobutanoate + 7,8-diaminopelargonate
Compartment: cytosol
Enzyme or catalyst: adenosylmethionine--8-amino-7-oxononanoate transaminase, S-adenosyl-L-methionine:8-amino-7-oxononanoate transaminase activity (EC 2.6.1.62)
Where:
  AdoMet = S-adenosyl-L-methionine zwitterion
  S-adenosyl-4-methylthio-2-oxobutanoate = S-adenosyl-4-methylthio-2-oxobutanoic acid
  7,8-diaminopelargonate = 7,8-diaminononanoic acid
  adenosylmethionine--8-amino-7-oxononanoate transaminase = any of Homologues of aminotransferase (LOC_OS08G10510.1), Homologues of aminotransferase (LOC_OS05G39770.1), C5167_008764, Homologues of aminotransferase (LOC_OS08G14770.1)
  Homologues of aminotransferase (LOC_OS08G10510.1) = any of LOC113290086, LOC113279738
  Homologues of aminotransferase (LOC_OS05G39770.1) = any of LOC113357789, LOC113283771
  Homologues of aminotransferase (LOC_OS08G14770.1) = any of LOC113301475, LOC113297725

Reaction 3: biotin synthase
Inputs: a sulfurated sulfur donor + a sulfur donor + dethiobiotin
Outputs: an unsulfurated sulfur acceptor + 9-mercaptodethiobiotin
Compartment: cytosol
Enzyme or catalyst: LOC113284072, biotin synthase activity (EC 2.8.1.6)
Followed by: step 4

Reaction 4: biotin synthase
Inputs: 9-mercaptodethiobiotin
Outputs: Btn
Compartment: cytosol
Enzyme or catalyst: LOC113284072, biotin synthase activity (EC 2.8.1.6)
Where:
  Btn = biotin

Members (17): C5167_008764, C5167_008931, C5167_039602, LOC113277807, LOC113279738, LOC113281378, LOC113283771, LOC113284072, LOC113290086, LOC113297725, LOC113301475, LOC113318260, LOC113324789, LOC113324864, LOC113349918, LOC113357789, LOC113362797